Dimethylallyl diphosphate biosynthesis in Salegentibacter salegens

Class: Isoprenoid biosynthesis. Proteins placed by automatic annotation (unreviewed entries).

Other members. Genes: SAMN05878281_3143 (A0A1M7NGR6)
